Pathway: Starch and sucrose metabolism - Pseudomonas glycinae
KEGG pathway pgy00500
Organism: Pseudomonas glycinae (Prokaryotes > Bacteria > other Gammaproteobacteria > Pseudomonas)
The steps and any description are KEGG's general ones. This genome's genes are matched to them by orthology.
Class: Metabolism > Carbohydrate metabolism

## Trehalose biosynthesis, D-glucose-1P => trehalose (module M00565, partly present)
(1) D-Glucose 1-phosphate => ADP-glucose. Reaction R00948. No gene is listed for this step.
(2) ADP-glucose => Amylose. ADP-glucose + Amylose <=> ADP + Amylose (R02421, EC 2.4.1.21). Catalysed by starch synthase: AWU82_14440.
(3) Amylose <=> Starch (R02110, EC 2.4.1.18). Catalysed by 1,4-alpha-glucan branching enzyme: AWU82_14505.
(4) Starch => Maltodextrin. Starch + n H2O <=> (n+1) Maltodextrin (R11261, EC 3.2.1.68). Catalysed by isoamylase: glgX (AWU82_14465).
(5) Maltodextrin <=> 1-alpha-D-[(1->4)-alpha-D-Glucosyl](n-1)-alpha-D-glucopyranoside (R01824, EC 5.4.99.15). Catalysed by (1->4)-alpha-D-glucan 1-alpha-D-glucosylmutase: AWU82_14455.
(6) 1-alpha-D-[(1->4)-alpha-D-Glucosyl](n-1)-alpha-D-glucopyranoside => alpha,alpha-Trehalose. 1-alpha-D-[(1->4)-alpha-D-Glucosyl](n-1)-alpha-D-glucopyranoside + H2O <=> alpha,alpha-Trehalose + Maltodextrin (R11256, EC 3.2.1.141). Catalysed by maltooligosyltrehalose trehalohydrolase: treZ (AWU82_14445).

## Glycogen degradation, glycogen => glucose-6P (module M00855, partly present)
(1) Starch => D-Glucose 1-phosphate. Starch + Orthophosphate <=> Amylose + D-Glucose 1-phosphate (R02111, EC 2.4.1.1). Catalysed by glycogen phosphorylase: AWU82_21565; 4-alpha-glucanotransferase: malQ (AWU82_14450).
(2) D-Glucose 1-phosphate <=> D-Glucose 6-phosphate (R08639, EC 5.4.2.2). Catalysed by phosphoglucomutase: AWU82_13845; phosphomannomutase / phosphoglucomutase: AWU82_07255.

## Further reactions
- D-Glucose 1-phosphate => UDP-glucose. UTP + D-Glucose 1-phosphate <=> Diphosphate + UDP-glucose (R00289, EC 2.7.7.9). Catalysed by UTP--glucose-1-phosphate uridylyltransferase: galU (AWU82_11805), galU (AWU82_12995).
- D-Glucose 1-phosphate => CDP-glucose. CTP + D-Glucose 1-phosphate <=> Diphosphate + CDP-glucose (R00956, EC 2.7.7.33). Catalysed by glucose-1-phosphate cytidylyltransferase: rfbF (AWU82_00520).
- D-Glucose => D-Glucose 6-phosphate. ATP + D-Glucose <=> ADP + D-Glucose 6-phosphate (R00299, EC 2.7.1.2). Catalysed by glucokinase: AWU82_25865.
- D-Glucose 6-phosphate <=> D-Fructose 6-phosphate (R00771, EC 5.3.1.9). Catalysed by glucose-6-phosphate isomerase: AWU82_16170.
- alpha-Maltose 1-phosphate => Amylose. alpha-Maltose 1-phosphate + Amylose(n) <=> Orthophosphate + Amylose(n+2) (R09994, EC 2.4.99.16). Catalysed by starch synthase (maltosyl-transferring): AWU82_14515.
- Cellobiose => D-Glucose. Cellobiose + H2O <=> 2 D-Glucose (R00306, EC 3.2.1.21). Catalysed by beta-glucosidase: AWU82_22860.
- Cellodextrin => Cellobiose + D-Glucose. Cellodextrin + (n-2) H2O <=> (n-2) D-Glucose + Cellobiose (R02887, EC 3.2.1.21). Catalysed by beta-glucosidase: AWU82_22860.
- Starch <=> Dextrin + Maltose (R02112, EC 3.2.1.1). Catalysed by maltose alpha-D-glucosyltransferase / alpha-amylase: treS (AWU82_14510).
- Maltose <=> alpha,alpha-Trehalose (R01557, EC 5.4.99.16). Catalysed by maltose alpha-D-glucosyltransferase / alpha-amylase: treS.
- Maltose => D-Glucose + Amylose. Amylose + n D-Glucose <=> n Maltose (R05196, EC 2.4.1.25). Catalysed by 4-alpha-glucanotransferase: malQ.
- Maltodextrin => Maltose. Maltodextrin + H2O <=> Maltose (R11262, EC 3.2.1.1). Catalysed by maltose alpha-D-glucosyltransferase / alpha-amylase: treS.
- D-Fructose => D-Fructose 6-phosphate. ATP + D-Fructose <=> ADP + D-Fructose 6-phosphate (R00760, EC 2.7.1.4). Catalysed by fructokinase: AWU82_14040.
- beta-D-Glucoside => D-Glucose. beta-D-Glucoside + H2O <=> D-Glucose + ROH (R03527, EC 3.2.1.21). Catalysed by beta-glucosidase: AWU82_22860.
